Pyridoxal 5'-phosphate salvage in Phreatobacter cathodiphilus

Class: Cofactor metabolism. Proteins placed by automatic annotation (unreviewed entries).

Sub-pathway: pyridoxal 5'-phosphate from pyridoxine 5'-phosphate
Step 1 of 1: pyridoxal 5'-phosphate synthase (EC 1.4.3.5). Genes: pdxH (C6569_18450, A0A2S0NFF8)
  pyridoxine 5'-phosphate + O2 = pyridoxal 5'-phosphate + H2O2 [RHEA:15149]
  pyridoxamine 5'-phosphate + O2 + H2O = pyridoxal 5'-phosphate + H2O2 + NH4(+) [RHEA:15817]
